A KEGG organism pathway
Organism: Aquimarina rhodophyticola (Prokaryotes > Bacteria > Bacteroidota > Aquimarina)
Derived from the reference map by orthology, which does not show that the pathway is active here.
Only part of this genome's gene assignments is listed here.

[Reaction sequence 1 (genes listed for only part of it)]
1. Pyruvate => (S)-2-Acetolactate. (S)-2-Acetolactate + CO2 <=> 2 Pyruvate (R00226, EC 2.2.1.6). Catalysed by acetolactate synthase I/III small subunit: ilvN (ACE939_02925).
2. (S)-2-Acetolactate <=> 3-Hydroxy-3-methyl-2-oxobutanoic acid (R05071, EC 1.1.1.86). Catalysed by ketol-acid reductoisomerase: ilvC (ACE939_02930).
3. 3-Hydroxy-3-methyl-2-oxobutanoic acid <=> (R)-2,3-Dihydroxy-3-methylbutanoate. (R)-2,3-Dihydroxy-3-methylbutanoate + NADP+ <=> 3-Hydroxy-3-methyl-2-oxobutanoic acid + NADPH + H+ (R04440, EC 1.1.1.86). Catalysed by ketol-acid reductoisomerase: ilvC.
* Alternative to steps 2-3: (S)-2-Acetolactate => (R)-2,3-Dihydroxy-3-methylbutanoate. (R)-2,3-Dihydroxy-3-methylbutanoate + NADP+ <=> (S)-2-Acetolactate + NADPH + H+ (R04439, EC 1.1.1.86). Catalysed by ketol-acid reductoisomerase: ilvC.
4. (R)-2,3-Dihydroxy-3-methylbutanoate => 3-Methyl-2-oxobutanoic acid. (R)-2,3-Dihydroxy-3-methylbutanoate <=> 3-Methyl-2-oxobutanoic acid + H2O (R04441, EC 4.2.1.9). Catalysed by dihydroxy-acid dehydratase: ilvD (ACE939_02915).
5. 3-Methyl-2-oxobutanoic acid => L-Valine. Reaction R01214.
6. New starting compound: 2-Oxobutanoate => (S)-2-Aceto-2-hydroxybutanoate. Pyruvate + 2-Oxobutanoate <=> (S)-2-Aceto-2-hydroxybutanoate + CO2 (R08648, EC 2.2.1.6). Catalysed by acetolactate synthase I/III small subunit: ilvN.
7. (S)-2-Aceto-2-hydroxybutanoate <=> (R)-3-Hydroxy-3-methyl-2-oxopentanoate (R05069, EC 1.1.1.86). Catalysed by ketol-acid reductoisomerase: ilvC.
8. (R)-3-Hydroxy-3-methyl-2-oxopentanoate <=> (R)-2,3-Dihydroxy-3-methylpentanoate. (R)-2,3-Dihydroxy-3-methylpentanoate + NADP+ <=> (R)-3-Hydroxy-3-methyl-2-oxopentanoate + NADPH + H+ (R05068, EC 1.1.1.86). Catalysed by ketol-acid reductoisomerase: ilvC.
9. (R)-2,3-Dihydroxy-3-methylpentanoate => (S)-3-Methyl-2-oxopentanoic acid. (R)-2,3-Dihydroxy-3-methylpentanoate <=> (S)-3-Methyl-2-oxopentanoic acid + H2O (R05070, EC 4.2.1.9). Catalysed by dihydroxy-acid dehydratase: ilvD.
10. (S)-3-Methyl-2-oxopentanoic acid => L-Isoleucine. Reaction R02199.

[Reaction sequence 2 (genes listed for only part of it)]
1. 3-Methyl-2-oxobutanoic acid + Acetyl-CoA => alpha-Isopropylmalate. Reaction R01213.
2. alpha-Isopropylmalate <=> (2R,3S)-3-Isopropylmalate. alpha-Isopropylmalate <=> 2-Isopropylmaleate + H2O (R03968, EC 4.2.1.33). Catalysed by 3-isopropylmalate/(R)-2-methylmalate dehydratase large subunit: leuC (ACE939_08115); 3-isopropylmalate/(R)-2-methylmalate dehydratase small subunit: leuD (ACE939_08120). Then: (2R,3S)-3-Isopropylmalate <=> 2-Isopropylmaleate + H2O (R04001, EC 4.2.1.33). Catalysed by 3-isopropylmalate/(R)-2-methylmalate dehydratase large subunit: leuC; 3-isopropylmalate/(R)-2-methylmalate dehydratase small subunit: leuD.
3. (2R,3S)-3-Isopropylmalate => 4-Methyl-2-oxopentanoate. (2R,3S)-3-Isopropylmalate + NAD+ <=> (2S)-2-Isopropyl-3-oxosuccinate + NADH + H+ (R04426, EC 1.1.1.85). Catalysed by 3-isopropylmalate dehydrogenase: leuB (ACE939_08125). Then: 4-Methyl-2-oxopentanoate + CO2 <=> (2S)-2-Isopropyl-3-oxosuccinate (R01652). Non-enzymatic.

[Reaction sequence 3 (genes listed for only part of it)]
1. Pyruvate => (R)-2-Methylmalate. Reaction R07399.
2. (R)-2-Methylmalate => 2-Methylmaleate. (R)-2-Methylmalate <=> 2-Methylmaleate + H2O (R03896, EC 4.2.1.35). Catalysed by 3-isopropylmalate/(R)-2-methylmalate dehydratase large subunit: leuC; 3-isopropylmalate/(R)-2-methylmalate dehydratase small subunit: leuD.
3. 2-Methylmaleate => D-erythro-3-Methylmalate. 2-Methylmaleate + H2O <=> D-erythro-3-Methylmalate (R03898, EC 4.2.1.35). Catalysed by 3-isopropylmalate/(R)-2-methylmalate dehydratase large subunit: leuC; 3-isopropylmalate/(R)-2-methylmalate dehydratase small subunit: leuD.
4. D-erythro-3-Methylmalate => 2-Oxobutanoate. 2-Oxobutanoate + CO2 + NADH + H+ <=> D-erythro-3-Methylmalate + NAD+ (R00994, EC 1.1.1.85). Catalysed by 3-isopropylmalate dehydrogenase: leuB.

[Further reactions]
* L-Threonine => 2-Oxobutanoate. L-Threonine <=> 2-Oxobutanoate + Ammonia (R00996, EC 4.3.1.19). Catalysed by threonine dehydratase: ilvA (ACE939_02935).

This pathway is Valine, leucine and isoleucine biosynthesis - Aquimarina rhodophyticola.
KEGG pathway arho00290
Class: Metabolism > Amino acid metabolism

[Modules complete in this genome]
* Valine/isoleucine biosynthesis, pyruvate => valine / 2-oxobutanoate => isoleucine (M00019)
* Isoleucine biosynthesis, threonine => 2-oxobutanoate => isoleucine (M00570)
* Leucine biosynthesis, 2-oxoisovalerate => 2-oxoisocaproate (M00432)
